# Sphingolipid metabolism - Parageobacillus sp. KH3-4
KEGG pathway parg00600
Organism: Parageobacillus sp. KH3-4 (Prokaryotes > Bacteria > Bacilli > Parageobacillus)
Projected from a reference pathway through KEGG orthologs, so not all of it need apply to this organism.
Class: Metabolism > Lipid metabolism

## Reactions
- Digalactosylceramide => Galactosylceramide. Digalactosylceramide + H2O <=> Galactosylceramide + D-Galactose (R04019, EC 3.2.1.22). Catalysed by alpha-galactosidase: PspKH34_13600.
- alpha-D-Galactosyl-(1->4)-beta-D-galactosyl-(1->4)-beta-D-glucosyl-(1<->1)-ceramide => Lactosylceramide. alpha-D-Galactosyl-(1->4)-beta-D-galactosyl-(1->4)-beta-D-glucosyl-(1<->1)-ceramide + H2O <=> D-Galactose + Lactosylceramide (R03618, EC 3.2.1.22). Catalysed by alpha-galactosidase: PspKH34_13600.
